Tyrosine, Tryptophan, and Phenylalanine Metabolism in Leptospira noguchii serovar Panama str CZ214
Subsystem of EMBL GEMs Leptospira noguchii serovar Panama str CZ214, a genome-scale metabolic model of Leptospira noguchii serovar Panama str CZ214. It holds 19 reactions and 22 genes.
The model file names no subsystems; reactions are grouped by the subsystem or pathway that their identifiers have in BiGG, VMH, KEGG or MetaCyc, so a group may be only a fragment of its pathway.

1. 3-deoxy-D-arabino-heptulosonate 7-phosphate synthetase (DDPA), EC 2.5.1.54
   D-Erythrose 4-phosphate + H2O + Phosphoenolpyruvate -> 2-Dehydro-3-deoxy-D-arabino-heptonate 7-phosphate + Phosphate  (cytosol)
   Genes: WP_020980265.1

2. 3-dehydroquinate synthase (DHQS), EC 4.2.3.4
   2-Dehydro-3-deoxy-D-arabino-heptonate 7-phosphate -> 3-Dehydroquinate + Phosphate  (cytosol)
   Genes: WP_002179768.1

3. 3-dehydroquinate dehydratase, irreversible (DHQTi), EC 4.2.1.10
   3-Dehydroquinate -> 3-Dehydroshikimate + H2O  (cytosol)
   Genes: WP_020980099.1

4. Shikimate dehydrogenase (SHK3Dr), EC 1.1.1.282
   3-Dehydroshikimate + H+ + NADPH <-> NADP+ + Shikimate  (cytosol)
   Genes: WP_002177412.1

5. Shikimate kinase (SHKK), EC 2.7.1.71
   ATP + Shikimate -> ADP + H+ + Shikimate 5-phosphate  (cytosol)
   Genes: WP_017213506.1

6. 3-phosphoshikimate 1-carboxyvinyltransferase (PSCVT), EC 2.5.1.19
   Phosphoenolpyruvate + Shikimate 5-phosphate <-> 5-O-(1-Carboxyvinyl)-3-phosphoshikimate + Phosphate  (cytosol)
   Genes: WP_020980735.1

7. Chorismate synthase (CHORS), EC 4.2.3.5
   5-O-(1-Carboxyvinyl)-3-phosphoshikimate -> Chorismate + Phosphate  (cytosol)
   Genes: WP_002179450.1

8. Anthranilate synthase (ANS), EC 4.1.3.27
   Chorismate + L-Glutamine -> Anthranilate + L-Glutamate + H+ + Pyruvate  (cytosol)
   Genes: WP_002155344.1 or (WP_002155344.1 and WP_004433543.1)

9. Anthranilate phosphoribosyltransferase (ANPRT), EC 2.4.2.18
   Anthranilate + 5-Phospho-alpha-D-ribose 1-diphosphate -> Diphosphate + N-(5-Phospho-D-ribosyl)anthranilate  (cytosol)
   Genes: WP_002155344.1 or WP_020980853.1

10. Phosphoribosylanthranilate isomerase (irreversible) (PRAIi), EC 5.3.1.24
   N-(5-Phospho-D-ribosyl)anthranilate -> 1-(2-Carboxyphenylamino)-1-deoxy-D-ribulose 5-phosphate  (cytosol)
   Genes: WP_002176531.1

11. Indole-3-glycerol-phosphate synthase (IGPS), EC 4.1.1.48
   1-(2-Carboxyphenylamino)-1-deoxy-D-ribulose 5-phosphate + H+ -> C'-(3-Indolyl)-glycerol 3-phosphate + CO2 + H2O  (cytosol)
   Genes: WP_017213647.1

12. Tryptophan synthase (indoleglycerol phosphate) (TRPS1), EC 4.2.1.20
   C'-(3-Indolyl)-glycerol 3-phosphate + L-Serine -> Glyceraldehyde 3-phosphate + H2O + L-Tryptophan  (cytosol)
   Genes: WP_002179621.1 and WP_017215926.1

13. Tryptophan synthase (indoleglycerol phosphate) (TRPS3), EC 4.2.1.20
   C'-(3-Indolyl)-glycerol 3-phosphate -> Glyceraldehyde 3-phosphate + Indole  (cytosol)
   Genes: WP_017215926.1

14. Tryptophan synthase (indole) (TRPS2), EC 4.2.1.20
   Indole + L-Serine -> H2O + L-Tryptophan  (cytosol)
   Genes: WP_002179621.1

15. Phenylalanine transaminase (PHETA1), EC 2.6.1.9
   2-Oxoglutarate + L-Phenylalanine <-> L-Glutamate + Phenylpyruvate  (cytosol)
   Genes: WP_002180523.1 or WP_017213172.1 or WP_017215776.1 or WP_017215827.1 or WP_020981171.1 or WP_020981204.1

16. Tyrosine transaminase (TYRTA), EC 2.6.1.1, 2.6.1.5, 2.6.1.57
   2-Oxoglutarate + L-Tyrosine <-> 3-(4-Hydroxyphenyl)pyruvate + L-Glutamate  (cytosol)
   Genes: WP_002180523.1 or WP_017213172.1 or WP_017215776.1 or WP_017215827.1 or WP_020981171.1 or WP_020981204.1

17. Chorismate mutase (CHORM), EC 5.4.99.5
   Chorismate -> Prephenate  (cytosol)
   Genes: WP_002177248.1 or WP_020980265.1

18. Prephenate dehydrogenase (PPND), EC 1.3.1.12
   NAD+ + Prephenate -> 3-(4-Hydroxyphenyl)pyruvate + CO2 + NADH  (cytosol)
   Genes: WP_017215787.1 or WP_020980735.1

19. Prephenate dehydratase (PPNDH), EC 4.2.1.91
   H+ + Prephenate -> CO2 + H2O + Phenylpyruvate  (cytosol)
   Genes: WP_002177248.1